Tetrahydrofolate interconversion in Jezberella montanilacus

Class: One-carbon metabolism. Proteins placed by automatic annotation (unreviewed entries).

Member: glycine hydroxymethyltransferase (EC 2.1.2.1). Genes: glyA (BCM14_2587, A0A2T0XD39)
  (6R)-5,10-methylene-5,6,7,8-tetrahydrofolate + glycine + H2O = (6S)-5,6,7,8-tetrahydrofolate + L-serine [RHEA:15481]
Member: methylenetetrahydrofolate reductase (NADH) (EC 1.5.1.54); methylenetetrahydrofolate reductase [NAD(P)H] (EC 1.5.1.20). Genes: BCM14_2876 (A0A2T0XBJ0)
  (6S)-5-methyl-5,6,7,8-tetrahydrofolate + NAD(+) = (6R)-5,10-methylene-5,6,7,8-tetrahydrofolate + NADH + H(+) [RHEA:19821]
Member: formate--tetrahydrofolate ligase (EC 6.3.4.3). Genes: fhs (BCM14_1109, A0A2T0XL51)
  (6S)-5,6,7,8-tetrahydrofolate + formate + ATP = (6R)-10-formyltetrahydrofolate + ADP + phosphate [RHEA:20221]
Member: methenyltetrahydrofolate cyclohydrolase (EC 3.5.4.9); methylenetetrahydrofolate dehydrogenase (NADP(+)) (EC 1.5.1.5). Genes: folD (BCM14_0620, A0A2T0XJQ6)
  (6R)-5,10-methenyltetrahydrofolate + H2O = (6R)-10-formyltetrahydrofolate + H(+) [RHEA:23700]
  (6R)-5,10-methylene-5,6,7,8-tetrahydrofolate + NADP(+) = (6R)-5,10-methenyltetrahydrofolate + NADPH [RHEA:22812]
